Organism: Ferroglobus placidus DSM 10642. Proteins placed by automatic annotation (unreviewed entries).

Sub-pathway: 5,10-methenyl-5,6,7,8-tetrahydromethanopterin from CO(2)
Step 1 of 3: formylmethanofuran dehydrogenase (EC 1.2.7.12). Genes: Ferp_0604 (D3S3E3)
  N-formylmethanofuran + 2 oxidized [2Fe-2S]-[ferredoxin] + H2O = methanofuran + 2 reduced [2Fe-2S]-[ferredoxin] + CO2 + H(+) [RHEA:19841]

Pathway: methanogenesis from CO(2) (one-carbon metabolism) in Ferroglobus placidus DSM 10642.
